Organism: Planococcus glaciei. Proteins placed by automatic annotation (unreviewed entries).

Sub-pathway: D-glyceraldehyde 3-phosphate and beta-D-fructose 6-phosphate from D-ribose 5-phosphate and D-xylulose 5-phosphate (non-oxidative stage)
Step 2 of 3: transaldolase (EC 2.2.1.2). Genes: fsa (HF394_03015, A0A1G8G8B8)
  D-sedoheptulose 7-phosphate + D-glyceraldehyde 3-phosphate = D-erythrose 4-phosphate + beta-D-fructose 6-phosphate [RHEA:17053]

Sub-pathway: D-ribulose 5-phosphate from D-glucose 6-phosphate (oxidative stage)
Step 1 of 3: glucose-6-phosphate dehydrogenase (NADP(+)) (EC 1.1.1.49); glucose-6-phosphate dehydrogenase [NAD(P)(+)] (EC 1.1.1.363). Genes: zwf (HF394_05145, A0A7H8QF84)
  D-glucose 6-phosphate + NADP(+) = 6-phospho-D-glucono-1,5-lactone + NADPH + H(+) [RHEA:15841]
Step 3 of 3: phosphogluconate dehydrogenase (NADP(+)-dependent, decarboxylating) (EC 1.1.1.44). Genes: gndA (HF394_05150, A0A7H8Q7T1)
  6-phospho-D-gluconate + NADP(+) = D-ribulose 5-phosphate + CO2 + NADPH [RHEA:10116]

Pathway: pentose phosphate pathway (carbohydrate degradation) in Planococcus glaciei.
